Organism: Mus musculus (translated from human by orthology)
Modification: phosphorylation
Evidence: text mining, prediction, high-throughput screens or automatic expansion of pathway diagrams; not curated as such by hand; the effect may be indirect

Proteins and sites reported downstream:
1. Bad: Ser136 [Sparser; PMID 19861406]
2. Stat3: Tyr704 [REACH, Sparser; PMID 28411440, 31780948]; Tyr705 [REACH, Sparser; PMID 28411440, 31780948]; Ser727 [REACH; PMID 32759670]

Upstream protein: Tnfsfm13